Organism: Pseudomonas nabeulensis. Proteins placed by automatic annotation (unreviewed entries).

Sub-pathway: L-glutamate from L-proline
Step 2 of 2: L-glutamate gamma-semialdehyde dehydrogenase (EC 1.2.1.88). Genes: pruA (DYL61_03075, A0A4Z0BAZ6)
  L-glutamate 5-semialdehyde + NAD(+) + H2O = L-glutamate + NADH + 2 H(+) [RHEA:30235]
Step 2 of 2: L-glutamate gamma-semialdehyde dehydrogenase (EC 1.2.1.88); proline dehydrogenase (EC 1.5.5.2). Genes: DYL61_08890 (A0A4Z0B7I0)
  L-glutamate 5-semialdehyde + NAD(+) + H2O = L-glutamate + NADH + 2 H(+) [RHEA:30235]
  L-proline + a quinone = (S)-1-pyrroline-5-carboxylate + a quinol + H(+) [RHEA:23784]

Pathway: L-proline degradation into L-glutamate (amino-acid degradation) in Pseudomonas nabeulensis.
